EMBL GEMs Sulfurimonas autotrophica DSM 16294: Murein Biosynthesis
Organism: Sulfurimonas autotrophica DSM 16294
10 reactions and 4 genes.
The model file names no subsystems; reactions are grouped by the subsystem or pathway that their identifiers have in BiGG, VMH, KEGG or MetaCyc, so a group may be only a fragment of its pathway.

reaction | equation | compartment | EC | gene rule | PMID
ACNPLYS: N-Acetylneuraminate pyruvate-lyase | N-Acetyl-D-mannosamine + H2O + Phosphoenolpyruvate → N-Acetylneuraminate + Phosphate | cytosol | 2.5.1.56 | WP_013325941.1 | -
MDDCP5pp: Murein D,D-carboxypeptidase (murein5p3p) (periplasm) | H2O + Two linked disacharide pentapeptide and tripeptide murein units (uncrosslinked, middle of chain) → D-Alanine + Two linked disacharide tetrapeptide and tripeptide murein units (uncrosslinked, middle of chain) | periplasm | 3.4.16.4 | - | -
MPTG: Murein polymerizing transglycosylase | 2 Undecaprenyl-diphospho-N-acetylmuramoyl-(N-acetylglucosamine)-L-ala-D-glu-meso-2,6-diaminopimeloyl-D-ala-D-ala [cytosol] → 2 H+ [cytosol] + 2 Undecaprenyl diphosphate [cytosol] + Two linked disacharide pentapeptide murein units (uncrosslinked, middle of chain) [periplasm] | several | - | WP_013326133.1 or WP_013327677.1 | -
MCTP1App: Murein crosslinking transpeptidase 1A:(A2pm->D-ala) (periplasm) | Two linked disacharide pentapeptide murein units (uncrosslinked, middle of chain) → D-Alanine + Two disacharide linked murein units, pentapeptide crosslinked tetrapeptide (A2pm->D-ala) (middle of chain) | periplasm | - | WP_013326946.1 | -
MDDCP1pp: Murein D,D-carboxypeptidase (murein5px4p) (periplasm) | H2O + Two disacharide linked murein units, pentapeptide crosslinked tetrapeptide (A2pm->D-ala) (middle of chain) → D-Alanine + Two disacharide linked murein units, tetrapeptide corsslinked tetrapeptide (A2pm->D-ala) (middle of chain) | periplasm | 3.4.16.4 | - | -
MCTP1Bpp: Murein crosslinking transpeptidase 1B:(A2pm->A2pm) (periplasm) | Two linked disacharide pentapeptide murein units (uncrosslinked, middle of chain) → D-Alanyl-D-alanine + Two disacharide linked murein units, pentapeptide corsslinked tripeptide (A2pm->A2pm) (middle of chain) | periplasm | - | WP_013326946.1 | -
MLDCP3App: Murein L,D-carboxypeptidase (murein5px3p) (periplasm) | H2O + Two disacharide linked murein units, pentapeptide corsslinked tripeptide (A2pm->A2pm) (middle of chain) → D-Alanyl-D-alanine + Two disacharide linked murein units, tripeptide crosslinked tripeptide (A2pm->A2pm) (middle of chain) | periplasm | 3.4.17.13 | - | -
MPTG2: Murein polymerizing transglycosylase 2 (three linked units) | Undecaprenyl-diphospho-N-acetylmuramoyl-(N-acetylglucosamine)-L-ala-D-glu-meso-2,6-diaminopimeloyl-D-ala-D-ala [cytosol] + Two linked disacharide pentapeptide murein units (uncrosslinked, middle of chain) [periplasm] → H+ [cytosol] + Undecaprenyl diphosphate [cytosol] + Three linked disacharide pentapeptide murein units (uncrosslinked, middle of chain) [periplasm] | several | - | - | -
MCTP2App: Murein crosslinking transpeptidase 1A:(A2pm->D-ala) (periplasm) | Three linked disacharide pentapeptide murein units (uncrosslinked, middle of chain) → 2 D-Alanine + Three disacharide linked murein units (pentapeptide crosslinked tetrapeptide (A2pm->D-ala) tetrapeptide corsslinked tetrapeptide (A2pm->D-ala)) (middle of chain) | periplasm | - | WP_013326946.1 | -
MDDCP2pp: Murein D,D-carboxypeptidase (murein5px4px4p) (periplasm) | H2O + Three disacharide linked murein units (pentapeptide crosslinked tetrapeptide (A2pm->D-ala) tetrapeptide corsslinked tetrapeptide (A2pm->D-ala)) (middle of chain) → D-Alanine + Three disacharide linked murein units (tetrapeptide crosslinked tetrapeptide (A2pm->D-ala) & tetrapeptide corsslinked tetrapeptide (A2pm->D-ala)) (middle of chain) | periplasm | 3.4.16.4 | - | -